Nucleotide excision repair - Polyodon spathula (Mississippi paddlefish)
KEGG pathway pspa03420
Organism: Polyodon spathula (Mississippi paddlefish) (Eukaryotes > Animals > Fishes > other Actinopterygii)
Projected from a reference pathway through KEGG orthologs, so not all of it need apply to this organism.
Class: Genetic Information Processing > Replication and repair

[Genes]
* 121305006: cyclin-dependent kinase 7-like isoform X1 [K02202; EC 2.7.11.22, 2.7.11.23]
* 121313800: cyclin-dependent kinase 7 isoform X1 [K02202; EC 2.7.11.22, 2.7.11.23]
* pole (121307687): DNA polymerase epsilon catalytic subunit A [K02324; EC 2.7.7.7]
* pole2 (121330357): DNA polymerase epsilon subunit 2 [K02325; EC 2.7.7.7]
* pole3 (121309634): DNA polymerase epsilon subunit 3 [K02326; EC 2.7.7.7]
* pold1 (121306001): LOW QUALITY PROTEIN: DNA polymerase delta catalytic subunit [K02327; EC 2.7.7.7]
* 121302420: DNA polymerase delta subunit 2-like [K02328]
* 121303073: DNA polymerase delta subunit 2-like [K02328]
* 121305686: LOW QUALITY PROTEIN: DNA-directed RNA polymerase II subunit RPB1-like [K03006; EC 2.7.7.6]
* 121306456: DNA-directed RNA polymerase II subunit RPB1 [K03006; EC 2.7.7.6]
* 121306479: DNA-directed RNA polymerase II subunit RPB1-like [K03006; EC 2.7.7.6]
* polr2l (121330255): DNA-directed RNA polymerases I, II, and III subunit RPABC5 [K03007]
* polr2j (121305075): DNA-directed RNA polymerase II subunit RPB11-a [K03008]
* 121308470: DNA-directed RNA polymerases I, II, and III subunit RPABC4 [K03009]
* 121313876: DNA-directed RNA polymerases I, II, and III subunit RPABC4 [K03009]
* 121294893: DNA-directed RNA polymerase II subunit RPB2-like [K03010; EC 2.7.7.6]
* 121323251: DNA-directed RNA polymerase II subunit RPB2 [K03010; EC 2.7.7.6]
* polr2c (121308014): DNA-directed RNA polymerase II subunit RPB3 [K03011]
* 121323301: DNA-directed RNA polymerase II subunit RPB4-like isoform X1 [K03012]
* 121327202: DNA-directed RNA polymerase II subunit RPB4 [K03012]
* 121309267: DNA-directed RNA polymerases I, II, and III subunit RPABC1-like [K03013]
* 121309567: DNA-directed RNA polymerases I, II, and III subunit RPABC1 [K03013]
* polr2f (121306187): DNA-directed RNA polymerases I, II, and III subunit RPABC2 [K03014]
* polr2g (121306377): DNA-directed RNA polymerase II subunit RPB7 [K03015]
* 121322598: DNA-directed RNA polymerases I, II, and III subunit RPABC3-like isoform X1 [K03016]
* 121326345: DNA-directed RNA polymerases I, II, and III subunit RPABC3 [K03016]
* polr2i (121300450): DNA-directed RNA polymerase II subunit RPB9 [K03017]
* gtf2h1 (121294849): general transcription factor IIH subunit 1 [K03141]
* 121312703: general transcription factor IIH subunit 2-like [K03142]
* gtf2h3 (121297045): general transcription factor IIH subunit 3 [K03143]
* gtf2h4 (121298676): general transcription factor IIH subunit 4 [K03144]
* pold3 (121302593): DNA polymerase delta subunit 3 [K03504]
* pold4 (121302280): DNA polymerase delta subunit 4 [K03505]
* 121300540: DNA polymerase epsilon subunit 4-like [K03506; EC 2.7.7.7]
* 121301617: DNA polymerase epsilon subunit 4-like [K03506; EC 2.7.7.7]
* rbx1 (121306188): E3 ubiquitin-protein ligase RBX1 [K03868; EC 2.3.2.32]
* 121302355: proliferating cell nuclear antigen [K04802]
* 121303097: proliferating cell nuclear antigen [K04802]
* 121306205: cyclin-H-like isoform X1 [K06634]
* rpa1 (121308725): replication protein A 70 kDa DNA-binding subunit [K07466]
* ddb2 (121294299): DNA damage-binding protein 2 [K10140]
* ercc8 (121316847): DNA excision repair protein ERCC-8 [K10570]
* 121328338: DNA excision repair protein ERCC-8-like [K10570]
* 121295690: cullin-4B-like [K10609]
* cul4b (121318828): cullin-4B [K10609]
* 121320873: cullin-4A-like [K10609]
* 121327867: cullin-4A-like [K10609]
* ddb1 (121307614): DNA damage-binding protein 1 isoform X1 [K10610]
* rpa2 (121303297): replication protein A 32 kDa subunit [K10739]
* rpa3 (121313571): replication protein A 14 kDa subunit [K10740]
* lig1 (121307359): DNA ligase 1 [K10747; EC 6.5.1.1, 6.5.1.6, 6.5.1.7]
* 121326398: LOW QUALITY PROTEIN: replication factor C subunit 1-like [K10754]
* rfc1 (121329277): replication factor C subunit 1 [K10754]
* rfc2 (121308536): replication factor C subunit 2 isoform X1 [K10755]
* 121323042: replication factor C subunit 4-like [K10755]
* 121326548: replication factor C subunit 4-like [K10755]
* 121296878: replication factor C subunit 5-like [K10756]
* 121299605: replication factor C subunit 5 [K10756]
* rfc3 (121320334): replication factor C subunit 3 [K10756]
* xpc (121298412): DNA repair protein complementing XP-C cells [K10838]
* 121301557: UV excision repair protein RAD23 homolog A-like [K10839]
* rad23ab (121301619): RAD23 homolog A, nucleotide excision repair protein b isoform X1 [K10839]
* 121303479: UV excision repair protein RAD23 homolog B-like [K10839]
* 121314630: UV excision repair protein RAD23 homolog B-like [K10839]
* 121295179: centrin-1 [K10840]
* cetn2 (121318723): centrin-1 [K10840]
* ercc6 (121321822): DNA excision repair protein ERCC-6 isoform X1 [K10841]
* mnat1 (121324104): CDK-activating kinase assembly factor MAT1 [K10842]
* 121329584: CDK-activating kinase assembly factor MAT1-like [K10842]
* ercc3 (121323354): general transcription and DNA repair factor IIH helicase subunit XPB [K10843; EC 5.6.2.4]
* 121303737: general transcription and DNA repair factor IIH helicase subunit XPD-like [K10844; EC 5.6.2.3]
* 121303911: general transcription and DNA repair factor IIH helicase subunit XPD-like [K10844; EC 5.6.2.3]
* 121304842: general transcription and DNA repair factor IIH helicase subunit XPD [K10844; EC 5.6.2.3]
* gtf2h5 (121316520): general transcription factor IIH subunit 5 [K10845]
* ercc5 (121321022): DNA repair protein complementing XP-G cells homolog isoform X1 [K10846]
* 121325150: DNA repair protein complementing XP-A cells homolog [K10847]
* ercc4 (121300560): DNA repair endonuclease XPF [K10848; EC 3.1.-.-]
* ercc1 (121320788): DNA excision repair protein ERCC-1 [K10849]
* uvssa (121325620): UV-stimulated scaffold protein A [K23720]
